RNA processing > RNA modification > mRNA methylation > N6-methylated AMP degradation
Eucalyptus grandis, MapMan bin assignment (PLAZA 5.0)

Identifier: 16.5.8.4
Parent bin: RNA processing > RNA modification > mRNA methylation
Child terms with annotated genes: RNA processing > RNA modification > mRNA methylation > N6-methylated AMP degradation > N6-methylated-AMP deaminase (MAPDA/ADAL) (1)

RNA processing > RNA modification > mRNA methylation > N6-methylated AMP degradation > N6-methylated-AMP deaminase (MAPDA/ADAL) (1):
- LOC104441389 (N6-mAMP deaminase)
